Organism: Physcomitrium patens
Source: MapMan bin assignment (MapMan store resource 542)

Genes assigned to this bin (27):
pp3c16_12850v3.1, pp3c3_31500v3.1, pp3c5_4660v3.1, pp3c16_13280v3.1, pp3c12_25330v3.1, pp3c4_2660v3.1, pp3c5_22280v3.1, pp3c3_6830v3.1, pp3c10_11910v3.1, pp3c21_13130v3.1, pp3c16_17550v3.1, pp3c19_6370v3.1, pp3c6_22030v3.1, pp3c27_5490v3.1, pp3c22_1800v3.1, pp3c4_25130v3.1, pp3c23_21450v3.1, pp3c3_33930v3.1, pp3c13_4270v3.1, pp3c1_5010v3.1, pp3c5_810v3.1, pp3c6_19350v3.1, pp3c6_28290v3.1, pp3c20_3770v3.1, pp3c8_7340v3.1,
pp3c10_17870v3.1, pp3c16_13260v3.1

MapMan bin: RNA biosynthesis > transcriptional regulation > AP2/ERF  transcription factor superfamily > transcription factor (DREB)
Identifier: 15.5.7.2
Parent bin: RNA biosynthesis > transcriptional regulation > AP2/ERF  transcription factor superfamily
